Redox Metabolism in Leucobacter chromiiresistens JG 31
Subsystem of EMBL GEMs Leucobacter chromiiresistens JG 31, a genome-scale metabolic model of Leucobacter chromiiresistens JG 31. It holds 3 reactions and 4 genes.
The model file names no subsystems; reactions are grouped by the subsystem or pathway that their identifiers have in BiGG, VMH, KEGG or MetaCyc, so a group may be only a fragment of its pathway.

1. Aldehyde dehydrogenase  formaldehyde  NAD, EC 1.2.1.46
   Formaldehyde + H2O + NAD+ -> Formate + 2 H+ + NADH  (cytosol)
   Genes: WP_010157001.1 or WP_010157526.1 or WP_010157549.1

2. BMNMSHS
   Mycothiol (reduced) + Bimane -> 2 H+ + Bimane conjugated mycothiol (mtb)  (cytosol)

3. Cys-1D-myo-inositol 2-deoxy-D-glucopyranoside synthase
   ATP + L-Cysteine + 1D-myo-inositol 2-deoxy-D-glucopyranoside -> AMP + 2 H+ + Diphosphate + Cys-1D-myo-inositol 2-deoxy-D-glucopyranoside  (cytosol)
   Genes: WP_010157283.1

Genes: WP_010157001.1, WP_010157526.1, WP_010157549.1, WP_010157283.1